Ebola virus infection in host
Organism: Pan troglodytes. WikiPathways WP4217.
This pathway was inferred from Homo sapiens pathway WP4217.gpml (WP4217_r141607) with a 91.0% conversion rate.
Classified as: viral infectious disease; Ebola hemorrhagic fever

The Ebola virus (EBOV) pathway represents the virus infection on humans, depicted from the left to the right of the picture. The initial targets are macrophages and dendritic cells, but the virus has tropism to infect all kinds of cells, with the exception of lymphocytes. Here we represent all cells in general within one diagram.
Ebola attaches to the plasma membrane and after that, a viral glycoprotein induces penetration by endocytosis. This process is made by membrane proteins. During the penetration, its particles travel in compartments where viral glycoproteins are cleaved and fused to the endosomal membrane, which results in the uncoating of viral particles into the cell's cytoplasm. The virus then begins replicating and down-regulating the host's immune response. During the release process, the newly-created viruses are released from host cells, either by causing them to break apart, by waiting for their death, or by budding off through their membrane. Depending on the type of infected cell some trans-infection could happen. 

This pathway was built using a text-mining approach to obtain interactions between genes related to this process. To our knowledge, it is the first comprehensive pathway depicting the Ebola pathway to date.

How the pathway is wired:
- IGF1R binds PIK3R1 (PMID 18769720)
- IGF1R stimulates GP; GP -> IGF1R
- PIK3R1 binds AKT1 (PMID 18769720)
- PIK3R1 binds EGFR
- EGFR stimulates GP; GP -> EGFR (PMID 26516900)
- ERK binds AKT1 (PMID 18769720)
- ERK -| NFKB1
- ACTB stimulates CDC42; CDC42 -> ACTB (PMID 10975523)
- CDC42 stimulates RFC1; RFC1 -> CDC42
- RFC1 is required for GP; GP -> RFC1
- (FLNA, FILAMIN, FLNB, FLNC) is required for CDC42; CDC42 -> (FLNA, FILAMIN, FLNB, FLNC) (PMID 10975523)
- PAK1 binds CDC42
- PAK1 binds CDC42 (PMID 10975523)
- PAK1 binds RAC1 (PMID 23342373)
- RAC1 binds VAV2
- RAC1 binds TIAM1
- VAV2 stimulates RFC1; RFC1 -> VAV2
- TIAM1 stimulates RFC1; RFC1 -> TIAM1
- RHOC binds RFC1 (PMID 19625394)
- RHOB binds RFC1 (PMID 19625394)
- RASA2 binds RFC1
- RHOA binds RFC1
- ACTIN binds RFC1
- GSN binds RFC1
- AXL stimulates GAS6; GAS6 -> AXL (PMID 17005688)
- GAS6 is required for PtdSer; PtdSer -> GAS6 (PMID 17005688)
- TYRO3 stimulates GAS6; GAS6 -> TYRO3 (PMID 17005688)
- VP40 binds SOCS3
- VP40 binds NEDD4
- VP40 binds TSG101
- VP40 binds IQGAP1
- VP40 binds VPS4A
- SOCS3 stimulates TLR4 (PMID 26246577)
- TLR4 stimulates Cytokine Signal (PMID 26246577)
- Cytokine Signal stimulates NFKB1; NFKB1 -> Cytokine Signal
- NEDD4 stimulates Assembly and Budding (PMID 14673115)
- Assembly and Budding -> Trans-Infection
- Trans-Infection binds MHC1 (PMID 25493356)
- Trans-Infection binds ICAM2 (PMID 11017109)
- Trans-Infection binds MHC2 (PMID 25493356)
- Trans-Infection binds ICAM3 (PMID 25642836)
- TSG101 stimulates Assembly and Budding (PMID 14673115)
- IQGAP1 stimulates Assembly and Budding (PMID 23637409)
- VPS4A stimulates Assembly and Budding (PMID 14673115)
- MERTK stimulates GAS6; GAS6 -> MERTK (PMID 17005688)
- RAB7A [vesicle] stimulates RAB5A [vesicle] (PMID 26861015)
- RAB5A [vesicle] modifies Lysosome [vesicle] (PMID 23342373)
- CD300A binds PtdSer (PMID 24478428)
- Endosome [nucleus] -> Lysosome [vesicle]
- NPC2 [vesicle] binds NPC1 [vesicle] (PMID 26771495)
- ITGAV binds MFGE8 (PMID 24478428)
- MFGE8 is required for PtdSer; PtdSer -> MFGE8 (PMID 24478428)
- EFCAB13 (ITGB3) binds MFGE8 (PMID 24478428)
- HAVCR2 binds TIMD4 (PMID 25136083)
- TIMD4 is required for PtdSer; PtdSer -> TIMD4 (PMID 23555248)
- CLTA acts on EPS15; EPS15 -> CLTA (PMID 21855102)
- CLTA acts on TFAP2A; TFAP2A -> CLTA (PMID 21855102)
- CLTA acts on DAB2IP; DAB2IP -> CLTA (PMID 21855102)
- CTSB [vesicle] cleaves EBOLA [vesicle] (PMID 22031933)
- EBOLA [vesicle] modifies NPC1 [vesicle] (PMID 26771495)
- EBOLA [vesicle] -> VIRUS' RNA [vesicle]
- VIRUS' RNA [vesicle] acts on the receptor TPCN2 [vesicle]
- TPCN2 [vesicle] -> Transcription, Translation and Replication (PMID 26468524)
- Transcription, Translation and Replication -> Assembly and Budding
- Transcription, Translation and Replication -> sGP
- Transcription, Translation and Replication -> ssGP
- sGP acts on the receptor ADAM17
- ADAM17 -> Exit of Secreted GP (PMID 15103332)
- ssGP acts on the receptor ADAM17
- CTSL [vesicle] cleaves EBOLA [vesicle] (PMID 22031933)
- HAVCR1 stimulates TIMD4; TIMD4 -> HAVCR1 (PMID 26487564)
- VP24 stimulates KPNA1
- KPNA1 -| STAT1 (PMID 16698996)
- BST2 -| GP1,2; GP1,2 -| BST2
- BST2 -| Assembly and Budding (PMID 25396298)
- GP1,2 stimulates SOCS3
- GP1,2 -| ITGA1 (PMID 26379663)
- GP1,2 -| ITGA2 (PMID 26379663)
- GP1,2 -| ITGA3 (PMID 26379663)
- GP1,2 -| ITGA4 (PMID 26379663)
- GP1,2 -| ITGA5 (PMID 26379663)
- GP1,2 -| ITGA6 (PMID 26379663)
- GP1,2 -| ITGB1 (PMID 17718913)
- ITGA1 -> Cell Adhesion Immune Surveillance
- ITGA2 -> Cell Adhesion Immune Surveillance
- ITGA3 -> Cell Adhesion Immune Surveillance
- ITGA4 -> Cell Adhesion Immune Surveillance
- ITGA5 -> Cell Adhesion Immune Surveillance
- ITGA6 -> Cell Adhesion Immune Surveillance
- ITGB1 -> Cell Adhesion Immune Surveillance
- IL4 stimulates CLEC4G (PMID 17339424)
- NP -> Transcription, Translation and Replication
- PP1 is required for VP30
- VP30 -> Transcription, Translation and Replication
- TOP1 drives transcription or translation of L
- L -> Transcription, Translation and Replication
- Interferon Response [nucleus] stimulates STAT1; STAT1 -> Interferon Response [nucleus] (PMID 22383882)
- EP300 -> Interferon Response [nucleus] (PMID 25396298)
- CREBBP -> Interferon Response [nucleus] (PMID 25396298)
- DDX58 (RIGI) -> Interferon Response [nucleus]
- EIF2S1 -> Interferon Response [nucleus]
- IRF3 -> EP300
- IRF3 -> CREBBP (PMID 25396298)
- IRF7 -> Interferon Response [nucleus] (PMID 25396298)
- GP binds C1QBP (PMID 11461707)
- GP binds CLEC6A (PMID 23573288)
- GP binds CLEC4G (PMID 16051304)
- GP binds CLEC10A (PMID 21866103)
- GP binds CLEC4M
- GP binds CD209
- GP binds ASGR1
- C1QBP binds MBL2 (PMID 23573288)
- MBL2 stimulates GP; GP -> MBL2 (PMID 23573288)
- EIF2AK2 stimulates EIF2S1 (PMID 17065211)
- PRKRA binds DDX58 (RIGI) (PMID 23870315)
- TBK1 binds IRF3 (PMID 19694547)
- IKBKE binds IRF7 (PMID 19153231)
- VP35 -| EIF2AK2 (PMID 17065211)
- VP35 -| PRKRA (PMID 23870315)
- VP35 -| TBK1
- VP35 -| IKBKE
- VP35 binds LC8 ("Mutational analysis demonstrates that VP35 interaction is required for the functional effects of LC8."; PMID 25741013)
- VP35 drives transcription or translation of Transcription, Translation and Replication
- LC8 binds VP35 (this step -> Transcription, Translation and Replication (transcription/translation); "binding stabilizes the VP35 N-terminal oligomerization domain and enhances viral RNA synthesis."; PMID 25741013)

Also drawn, without a connecting line: CAVEOLIN; VPS11; VPS16 [vesicle]; RAB9A [vesicle]; VPS18; VPS33A [nucleus]; VPS39 [nucleus]; VPS41; FOLR1; HLA-A (PATR-A); HLA-B; PATR-B; HLA-DMA (PATR-DMA); PATR-DMB; HLA-DOA (LOC471979); PATR-DOB; NFKB1; NFKB2; REL; RELA; RELB; FLNA; FLNB; FLNC; CLTC; CLTA; CLTB; CLTCL1; HLA-DPA1 (PATR-DPA1); PATR-E; PATR-F; PATR-G; HLA-DPB1 (PATR-DPB1); HLA-DQA1 (PATR-DQA1); HLA-DQA2 (PATR-DQA2); GSN; SCIN; ACTN1; ACTN4; CAV1; CAV2; CAV3; HLA-DQB1 (LOC100616520); HLA-DQB2 (PATR-DQB2); PATR-DRA; PATR-DQB1; HLA-DRB3; HLA-DRB4; PATR-DRB5; PIK3R1; PIK3CA; PIK3CB; PIK3CD; PIK3R2; PIK3R3; MAPK1; MAPK3; ACTB; ACTG1

Members (128): ITGA2, FLNA, CLEC10A, ASGR1, ADAM17, ICAM2, ICAM3, RHOB, CD209, CLEC4M, HAVCR1, GAS6, TYRO3, ITGA3, ITGA4, ITGA5, ITGA1, ITGA6, ITGB1, ITGB3, BST2, RAB7A, RAB5A, NPC1, NPC2, CTSB, CTSL, AXL, MERTK, IKBKE, IRF7, KPNA1, CLEC4G, IQGAP1, TBK1, C1QBP, TLR4, TIMD4, TPCN2, TSG101, STAT1, NEDD4, SOCS3, PIK3R1, CDC42, IRF3, CLTA, ITGAV, CLEC6A, MBL2, FOLR1, RHOC, RAC1, EGFR, AKT1, MFGE8, CD300A, PRKRA, RIGI, HAVCR2, IL4, DAB2IP, TFAP2A, RAB9A, EIF2AK2, EIF2S1, VPS33A, VPS18, VPS39, VPS41, VPS11, VPS16, NFKB1, VPS4A, EPS15, RASA2, RHOA, GSN, EP300, CREBBP, RFC1, ACTB, PAK1, TIAM1, VAV2, IGF1R, CLTC, CLTB, CLTCL1, CAV1, CAV2, CAV3, PIK3CA, PIK3CB, PIK3CD, PIK3R3, PIK3R2, TOP1, FLNB, FLNC, SCIN, MAPK1, MAPK3, NFKB2, REL, RELA, ACTN1, ACTN4, ACTG1, PATR-A, PATR-B, PATR-DMA, PATR-DMB, LOC471979, PATR-DOB, PATR-DPA1, PATR-E, PATR-F, PATR-G, PATR-DPB1, PATR-DQA1, PATR-DQA2, LOC100616520, PATR-DQB2, PATR-DRA, PATR-DQB1, PATR-DRB5, RELB

Diagram labels: Lopes, E. N. 2017; Nucleus; Actin Cytoskeleton; dsRNA; Macropinocytosis; Changes the pH; Fusion to; Fusion to Ebola's GP; Cleave Envelope; Exit by; Cell Membrane; Isoforms
Notes on components:
- MHC1: "In humans, the HLAs corresponding to MHC class I are HLA-A, HLA-B, and HLA-C." https://en.wikipedia.org/wiki/MHC_class_I
- MHC2: "In humans, the MHC class II protein complex is encoded by the human leukocyte antigen gene complex (HLA). HLAs corresponding to MHC class II are HLA-DP, HLA-DM, HLA-DOA, HLA-DOB, HLA-DQ, and HLA-DR." https://en.wikipedia.org/wiki/MHC_class_II
- RFC1: Annotated according to synonimic name with RFC1 according to Uniprot (although not mentioned for Homo sapiens species).
Literature for components:
- RAB9A: PMID 16140752
References:
- Murray JL et al. (2005) Rab9 GTPase is required for replication of human immunodeficiency virus type 1, filoviruses, and measles virus. J Virol. PMID 16140752
- Mason CP et al. (2015) Human lectins and their roles in viral infections. Molecules. PMID 25642836
- Audet J et al. (2015) Immune evasion in ebolavirus infections. Viral Immunol. PMID 25396298
- Brecher M et al. (2012) Cathepsin cleavage potentiates the Ebola virus glycoprotein to undergo a subsequent fusion-relevant conformational change. J Virol. PMID 22031933
- Yuan S et al. (2015) TIM-1 acts a dual-attachment receptor for Ebolavirus by interacting directly with viral GP and the PS on the viral envelope. Protein Cell. PMID 26487564
- Lennemann NJ et al. (2014) Comprehensive functional analysis of N-linked glycans on Ebola virus GP1. MBio. PMID 24473128
- Dominguez-Soto A et al. (2007) The DC-SIGN-related lectin LSECtin mediates antigen capture and pathogen binding by human myeloid cells. Blood. PMID 17339424
- Garrett WS et al. (2000) Developmental control of endocytosis in dendritic cells by Cdc42. Cell. PMID 10975523
- Dolnik O et al. (2004) Ectodomain shedding of the glycoprotein GP of Ebola virus. EMBO J. PMID 15103332
- Spence JS et al. (2016) Direct Visualization of Ebola Virus Fusion Triggering in the Endocytic Pathway. MBio. PMID 26861015
- Chan SY et al. (2001) Folate receptor-alpha is a cofactor for cellular entry by Marburg and Ebola viruses. Cell. PMID 11461707
- Geijtenbeek TB et al. (2000) DC-SIGN-ICAM-2 interaction mediates dendritic cell trafficking. Nat Immunol. PMID 11017109
- Reid SP et al. (2006) Ebola virus VP24 binds karyopherin alpha1 and blocks STAT1 nuclear accumulation. J Virol. PMID 16698996
- Okumura A et al. (2015) Suppressor of Cytokine Signaling 3 Is an Inducible Host Factor That Regulates Virus Egress during Ebola Virus Infection. J Virol. PMID 26246577
- Saeed MF et al. (2008) Phosphoinositide-3 kinase-Akt pathway controls cellular entry of Ebola virus . PMID 18769720
- Jemielity S et al. (2013) TIM-family proteins promote infection of multiple enveloped viruses through virion-associated phosphatidylserine. PLoS Pathog. PMID 23555248
- Vande Burgt NH et al. (2015) Requirements within the Ebola Viral Glycoprotein for Tetherin Antagonism. Viruses. PMID 26516900
- Zhang AP et al. (2012) The ebola virus interferon antagonist VP24 directly binds STAT1 and has a novel, pyramidal fold. PLoS Pathog. PMID 22383882
- Shimojima M et al. (2006) Tyro3 family-mediated cell entry of Ebola and Marburg viruses. J Virol. PMID 17005688
- Simmons JA et al. (2016) Ebolavirus Glycoprotein Directs Fusion through NPC1+ Endolysosomes. J Virol. PMID 26468524
- Brudner M et al. (2013) Lectin-dependent enhancement of Ebola virus infection via soluble and transmembrane C-type lectin receptors. PLoS One. PMID 23573288
- Wang H et al. (2016) Ebola Viral Glycoprotein Bound to Its Endosomal Receptor Niemann-Pick C1. Cell. PMID 26771495
- Gramberg T et al. (2005) LSECtin interacts with filovirus glycoproteins and the spike protein of SARS coronavirus. Virology. PMID 16051304
- Basler CF et al. (2009) Evasion of interferon responses by Ebola and Marburg viruses. J Interferon Cytokine Res. PMID 19694547
- Melanson VR et al. (2015) Ebola virus infection induces irregular dendritic cell gene expression. Viral Immunol. PMID 25493356
- Quinn K et al. (2009) Rho GTPases modulate entry of Ebola virus and vesicular stomatitis virus pseudotyped vectors. J Virol. PMID 19625394
- Luthra P et al. (2013) Mutual antagonism between the Ebola virus VP35 protein and the RIG-I activator PACT determines infection outcome. Cell Host Microbe. PMID 23870315
- Li M et al. (2014) TIM-family proteins inhibit HIV-1 release. Proc Natl Acad Sci U S A. PMID 25136083
- Carette JE et al. (2011) Ebola virus entry requires the cholesterol transporter Niemann-Pick C1. Nature. PMID 21866103
- Prins KC et al. (2009) Ebola virus protein VP35 impairs the function of interferon regulatory factor-activating kinases IKKepsilon and TBK-1. J Virol. PMID 19153231
- Esteves GH et al. (2007) New insights about host response to smallpox using microarray data. BMC Syst Biol. PMID 17718913
- Bhattacharyya S et al. (2012) Endocytic pathways involved in filovirus entry: advances, implications and future directions. Viruses. PMID 23342373
- Panchal RG et al. (2003) In vivo oligomerization and raft localization of Ebola virus protein VP40 during vesicular budding. Proc Natl Acad Sci U S A. PMID 14673115
- Feng Z et al. (2007) The VP35 protein of Ebola virus inhibits the antiviral effect mediated by double-stranded RNA-dependent protein kinase PKR. J Virol. PMID 17065211
- Luthra P et al. (2015) Ebola virus VP35 interaction with dynein LC8 regulates viral RNA synthesis. J Virol. PMID 25741013
- Bhattacharyya S et al. (2011) Differential requirements for clathrin endocytic pathway components in cellular entry by Ebola and Marburg glycoprotein pseudovirions. Virology. PMID 21855102
- Morizono K et al. (2014) Role of phosphatidylserine receptors in enveloped virus infection. J Virol. PMID 24478428
- Lu J et al. (2013) Host IQGAP1 and Ebola virus VP40 interactions facilitate virus-like particle egress. J Virol. PMID 23637409
- Yan H et al. (2015) Targeting C-Type Lectin Receptors for Cancer Immunity. Front Immunol. PMID 26379663